Cell wall biosynthesis in Enterococcus flavescens ERR2221403
Subsystem of AGORA2 Enterococcus flavescens ERR2221403, a genome-scale metabolic model of Enterococcus flavescens ERR2221403, version 2.01. It holds 46 reactions and 24 genes.

- N-Acetyl-beta-D-mannosaminyl-1,4-N-acetyl-D- glucosaminyldiphosphoundecaprenol + 45 CDPglycerol <=> 45 CMP + 45 H+ + Prenol-45n teichoic acid in the cytosol. CDP-glycerol polyglycerophosphate glycerophosphotransferase, encoded by ERR2221403.contigs.RAST.CDS.2101 and unknown gene. MetaNetX MNXR28650.
- 45 D-alanine + 45 ATP + Prenol-45n teichoic acid => 45 AMP + 45 H2O + 45 Diphosphate + Prenol-45n teichoic acid-alanine substituted in the cytosol. D-alanine-polyphosphoribitol ligase, encoded by ERR2221403.contigs.RAST.CDS.57 and ERR2221403.contigs.RAST.CDS.56 and ERR2221403.contigs.RAST.CDS.55 and ERR2221403.contigs.RAST.CDS.58. MetaNetX MNXR28649.
- Peptidoglycan polymer (n-1 subunits) + Prenol-45n teichoic acid-alanine substituted <=> glycerol teichoic acid (n=45), linked, D-ala substituted + Undecaprenyl phosphate in the cytosol. Teichoic acid D-alanine substituted export, encoded by (ERR2221403.contigs.RAST.CDS.2210 or ERR2221403.contigs.RAST.CDS.2120) and ERR2221403.contigs.RAST.CDS.2121. MetaNetX MNXR28654.
- UDP-N-acetyl-alpha-D-glucosamine(2-) + Undecaprenyl phosphate => UMP + Undecaprenyl diphospho N-acetyl-glucosamine in the cytosol. UDP-N-acetylglucosamine:undecaprenylphosphate N-acetylglucosamine -1-phosphate transferase (EC 2.7.8.33), encoded by ERR2221403.contigs.RAST.CDS.1577. MetaNetX MNXR81467.
- H2O + 30 UDP-N-acetyl-D-galactosamine(2-) + 30 UDPglucose <=> minor teichoic acid (acetylgalactosamine glucose phosphate, n=30) + 30 UDP + 30 UMP in the cytosol. Minor teichoic acid synthesis (n=30), no gene assigned. MetaNetX MNXR84311.
- UDP-N-acetylmuramoyl-L-alanyl-gamma-D-glutamyl-L-lysyl-D-alanyl-D-alanine + Undecaprenyl phosphate => Undecaprenyl-diphospho-N-acetylmuramoyl-L-alanyl-gamma-D-glutamyl-L-lysyl-D-alanyl-D-alanine + UMP in the cytosol. phospho-N-acetylmuramoyl-pentapeptide-transferase (gamma-glutamate) (EC 2.7.8.13), encoded by ERR2221403.contigs.RAST.CDS.1546. MetaNetX MNXR55822.
- Undecaprenyl-diphospho-N-acetylmuramoyl-L-alanyl-gamma-D-glutamyl-L-lysyl-D-alanyl-D-alanine + UDP-N-acetyl-alpha-D-glucosamine(2-) => H+ + Undecaprenyl-diphospho-N-acetylmuramoyl-(N-acetylglucosamine)-L-alanyl-gamma-D-glutamyl-L-lysyl-D-alanyl-D-alanine + UDP in the cytosol. UDP-N-acetylglucosamine-N-acetylmuramyl-(pentapeptide)pyrophosphoryl-undecaprenol N-acetylglucosamine transferase (EC 2.4.1.227), encoded by ERR2221403.contigs.RAST.CDS.1548. MetaNetX MNXR55984.
- ATP + Ammonium + Undecaprenyl-diphospho-N-acetylmuramoyl-(N-acetylglucosamine)-L-alanyl-gamma-D-glutamyl-L-lysyl-D-alanyl-D-alanine => ADP + H+ + phosphate + Undecaprenyl-diphospho-N-acetylmuramoyl-(N-acetylglucosamine)-L-alanyl-D-isoglutaminyl-L-lysyl-D-alanyl-D-alanine in the cytosol. glutamine synthetase (uaaGgla) (EC 6.3.1.2), encoded by ERR2221403.contigs.RAST.CDS.1159. MetaNetX MNXR83020.
- Undecaprenyl phosphate + UDP-N-acetylmuramoyl-L-alanyl-D-glutamyl-meso-2,6-diaminopimeloyl-D-alanyl-D-alanine => Undecaprenyl-diphospho-N-acetylmuramoyl-L-alanyl-D-glutamyl-meso-2,6-diaminopimeloyl-D-alanyl-D-alanine + UMP in the cytosol. phospho-N-acetylmuramoyl-pentapeptide-transferase (meso-2,6-diaminopimelate) (EC 2.7.8.13), encoded by ERR2221403.contigs.RAST.CDS.1546. MetaNetX MNXR4101.
- UDP-N-acetyl-alpha-D-glucosamine(2-) + Undecaprenyl-diphospho-N-acetylmuramoyl-L-alanyl-D-glutamyl-meso-2,6-diaminopimeloyl-D-alanyl-D-alanine => H+ + Undecaprenyl-diphospho-N-acetylmuramoyl-(N-acetylglucosamine)-L-ala-D-glu-meso-2,6-diaminopimeloyl-D-ala-D-ala + UDP in the cytosol. UDP-N-acetylglucosamine-N-acetylmuramyl-(pentapeptide)pyrophosphoryl-undecaprenol N-acetylglucosamine transferase (EC 2.4.1.227), encoded by ERR2221403.contigs.RAST.CDS.1548. MetaNetX MNXR55985.
- ATP + Ammonium + Undecaprenyl-diphospho-N-acetylmuramoyl-(N-acetylglucosamine)-L-ala-D-glu-meso-2,6-diaminopimeloyl-D-ala-D-ala => ADP + H+ + phosphate + Undecaprenyl-diphospho-N-acetylmuramoyl-(N-acetylglucosamine)-L-alanyl-D-glutaminyl-meso-2,6-diaminopimeloyl-D-alanyl-D-alanine in the cytosol. glutamine synthetase (uaagmda) (EC 6.3.1.2), encoded by ERR2221403.contigs.RAST.CDS.1159. MetaNetX MNXR83021.
- Peptidoglycan polymer (n-1 subunits) + H+ + Undecaprenyl-diphospho-N-acetylmuramoyl-(N-acetylglucosamine)-L-ala-D-glu-meso-2,6-diaminopimeloyl-D-ala-D-ala => Peptidoglycan polymer (n subunits) + CO2 + Undecaprenyl diphosphate in the cytosol. Peptidoglycan subunit synthesis, encoded by ERR2221403.contigs.RAST.CDS.285 or ERR2221403.contigs.RAST.CDS.1412 or ERR2221403.contigs.RAST.CDS.2522. MetaNetX MNXR67415.
- H2O + Undecaprenyl diphosphate => H+ + phosphate + Undecaprenyl phosphate in the cytosol. undecaprenyl-diphosphatase (EC 3.6.1.27), encoded by ERR2221403.contigs.RAST.CDS.2414. MetaNetX MNXR55989.
- Peptidoglycan polymer (n-1 subunits) + Prenol-45n teichoic acid-glucose substituted <=> glycerol teichoic acid (n=45), linked, glucose substituted + Undecaprenyl phosphate in the cytosol. Teichoic acid glucose substituted export, encoded by ERR2221403.contigs.RAST.CDS.2121 and (ERR2221403.contigs.RAST.CDS.2120 or ERR2221403.contigs.RAST.CDS.2210). MetaNetX MNXR28653.
- Peptidoglycan polymer (n-1 subunits) + Prenol-45n teichoic acid <=> glycerol teichoic acid (n=45), linked, unsubstituted + Undecaprenyl phosphate in the cytosol. Teichoic acid unsubstituted export, encoded by (ERR2221403.contigs.RAST.CDS.2120 or ERR2221403.contigs.RAST.CDS.2210) and ERR2221403.contigs.RAST.CDS.2121. MetaNetX MNXR28652.
- Prenol-45n teichoic acid + 45 UDPglucose <=> 45 H+ + Prenol-45n teichoic acid-glucose substituted + 45 UDP in the cytosol. Polyglycerol-phosphate alpha-glucosyltransferase, no gene assigned. MetaNetX MNXR80491.
- Acetyl-CoA + D-Glucosamine 1-phosphate => N-Acetyl-D-glucosamine 1-phosphate + CoA + H+ in the cytosol. glucosamine-1-phosphate N-acetyltransferase (EC 2.3.1.157), encoded by ERR2221403.contigs.RAST.CDS.489 and ERR2221403.contigs.RAST.CDS.489. MetaNetX MNXR2417.
- ATP + Ammonium + Undecaprenyl-diphospho-N-acetylmuramoyl-(N-acetylglucosamine)-L-alanyl-D-glutamyl-L-lysyl-D-alanyl-D-alanine => ADP + H+ + phosphate + Undecaprenyl-diphospho-N-acetylmuramoyl-(N-acetylglucosamine)-L-alanyl-D-glutaminyl-L-lysyl-D-alanyl-D-alanine in the cytosol. glutamine synthetase (uaaAgld) (EC 6.3.1.2), encoded by ERR2221403.contigs.RAST.CDS.1159. MetaNetX MNXR83019.
- Glycerol 3-phosphate + fa6coa,Iso-C16:0 CoA Isohexadecanoyl-CoA <=> 1-hexadecanoyl-sn-glycerol 3-phosphate + CoA in the cytosol. Hexadecanoyl(palmitoyl)-glycerol-3-phosphate O-acyltransferase, encoded by ERR2221403.contigs.RAST.CDS.2156 and ERR2221403.contigs.RAST.CDS.3199. MetaNetX MNXR80496.
- D-Glucosamine 1-phosphate <=> D-Glucosamine 6-phosphate in the cytosol. phosphoglucosamine mutase (EC 5.4.2.10), encoded by ERR2221403.contigs.RAST.CDS.919. MetaNetX MNXR4183.
- Glycerol 3-phosphate + Stearoyl-CoA (n-C18:0CoA) => 1-octadecanoyl-sn-glycerol 3-phosphate + CoA in the cytosol. Stearoyl-glycerol-3-phosphate O-acyltransferase, encoded by ERR2221403.contigs.RAST.CDS.2156 and ERR2221403.contigs.RAST.CDS.3199. MetaNetX MNXR92341.
- Glycerol 3-phosphate + Tetradecanoyl-CoA (n-C14:0CoA) <=> 1-tetradecanoyl-sn-glycerol 3-phosphate + CoA in the cytosol. Tetradecanoyl-CoA(myristoyl)-glycerol-3-phosphate O-acyltransferase, encoded by ERR2221403.contigs.RAST.CDS.2156 and ERR2221403.contigs.RAST.CDS.3199. MetaNetX MNXR28660.
- 24 D-alanine + 24 ATP + Myristoyllipoteichoic acid (n=24), linked, unsubstituted => 24 AMP + 24 H2O + Myristoyllipoteichoic acid (n=24), linked, D-alanine substituted + 24 Diphosphate in the cytosol. Myristoyl-lipoteichoic acid synthesis n=24 unlinked D-alanine substituted, encoded by ERR2221403.contigs.RAST.CDS.58. MetaNetX MNXR94336.
- 24 D-alanine + 24 ATP + Palmitoyllipoteichoic acid (n=24), linked, unsubstituted => 24 AMP + 24 H2O + Palmitoyllipoteichoic acid (n=24), linked, D-alanine substituted + 24 Diphosphate in the cytosol. Palmitoyl-lipoteichoic acid synthesis n=24 unlinked D-alanine substituted, encoded by ERR2221403.contigs.RAST.CDS.58. MetaNetX MNXR28773.
- 24 D-alanine + 24 ATP + Stearoyllipoteichoic acid (n=24), linked, unsubstituted => 24 AMP + 24 H2O + 24 Diphosphate + Stearoyllipoteichoic acid (n=24), linked, D-alanine substituted in the cytosol. Stearoyl-lipoteichoic acid synthesis n=24 unlinked D-alanine substituted, encoded by ERR2221403.contigs.RAST.CDS.58. MetaNetX MNXR28775.
- Anteisopentadecanoyllipoteichoic acid (n=24), linked, unsubstituted + 24 D-alanine + 24 ATP => Anteisopentadecanoyllipoteichoic acid (n=24), linked, D-alanine substituted + 24 AMP + 24 H2O + 24 Diphosphate in the cytosol. Anteisopentadecanoyl-lipoteichoic acid synthesis n=24 unlinked D-alanine substituted, encoded by ERR2221403.contigs.RAST.CDS.58. MetaNetX MNXR80543.
- Anteisoheptadecanoyllipoteichoic acid (n=24), linked, unsubstituted + 24 D-alanine + 24 ATP => Anteisoheptadecanoyllipoteichoic acid (n=24), linked, D-alanine substituted + 24 AMP + 24 H2O + 24 Diphosphate in the cytosol. Anteisoheptadecanoyl-lipoteichoic acid synthesis n=24 unlinked D-alanine substituted, encoded by ERR2221403.contigs.RAST.CDS.58. MetaNetX MNXR28777.
- 24 D-alanine + 24 ATP + Isotetradecanoyllipoteichoic acid (n=24), linked, unsubstituted => 24 AMP + 24 H2O + Isotetradecanoyllipoteichoic acid (n=24), linked, D-alanine substituted + 24 Diphosphate in the cytosol. Isotetradecanoyl-lipoteichoic acid synthesis n=24 unlinked D-alanine substituted, encoded by ERR2221403.contigs.RAST.CDS.58. MetaNetX MNXR28778.
- 24 D-alanine + 24 ATP + Isopentadecanoyllipoteichoic acid (n=24), linked, unsubstituted => 24 AMP + 24 H2O + Isopentadecanoyllipoteichoic acid (n=24), linked, D-alanine substituted + 24 Diphosphate in the cytosol. Isopentadecanoyl-lipoteichoic acid synthesis n=24 unlinked D-alanine substituted, encoded by ERR2221403.contigs.RAST.CDS.58. MetaNetX MNXR28779.
- 24 D-alanine + 24 ATP + Isohexadecanoyllipoteichoic acid (n=24), linked, unsubstituted => 24 AMP + 24 H2O + Isohexadecanoyllipoteichoic acid (n=24), linked, D-alanine substituted + 24 Diphosphate in the cytosol. Isohexadecanoyl-lipoteichoic acid synthesis n=24 unlinked D-alanine substituted, encoded by ERR2221403.contigs.RAST.CDS.58. MetaNetX MNXR28781.
- 24 D-alanine + 24 ATP + Isoheptadecanoyllipoteichoic acid (n=24), linked, unsubstituted => 24 AMP + 24 H2O + Isoheptadecanoyllipoteichoic acid (n=24), linked, D-alanine substituted + 24 Diphosphate in the cytosol. Isoheptadecanoyl-lipoteichoic acid synthesis n=24 unlinked D-alanine substituted, encoded by ERR2221403.contigs.RAST.CDS.58. MetaNetX MNXR28776.
- Myristoyllipoteichoic acid (n=24), linked, unsubstituted + 24 UDP-N-acetyl-alpha-D-glucosamine(2-) <=> 24 H+ + Myristoyllipoteichoic acid (n=24), linked, N-acetyl-D-glucosamine + 24 UDP in the cytosol. myristoyl-lipoteichoic acid synthesis (n=24), linked, N-acetylglucosamine substituted (EC 2.7.8.-), encoded by ERR2221403.contigs.RAST.CDS.1577. MetaNetX MNXR67455.
- Palmitoyllipoteichoic acid (n=24), linked, unsubstituted + 24 UDP-N-acetyl-alpha-D-glucosamine(2-) <=> 24 H+ + Palmitoyllipoteichoic acid (n=24), linked, N-acetyl-D-glucosamine + 24 UDP in the cytosol. palmitoyl-lipoteichoic acid synthesis (n=24), linked, N-acetylglucosamine substituted (EC 2.7.8.-), encoded by ERR2221403.contigs.RAST.CDS.1577. MetaNetX MNXR67454.
- Stearoyllipoteichoic acid (n=24), linked, unsubstituted + 24 UDP-N-acetyl-alpha-D-glucosamine(2-) <=> 24 H+ + Stearoyllipoteichoic acid (n=24), linked, N-acetyl-D-glucosamine + 24 UDP in the cytosol. stearoyl-lipoteichoic acid synthesis (n=24), linked, N-acetylglucosamine substituted (EC 2.7.8.-), encoded by ERR2221403.contigs.RAST.CDS.1577. MetaNetX MNXR67456.
- Anteisopentadecanoyllipoteichoic acid (n=24), linked, unsubstituted + 24 UDP-N-acetyl-alpha-D-glucosamine(2-) <=> Anteisopentadecanoyllipoteichoic acid (n=24), linked, N-acetyl-D-glucosamine + 24 H+ + 24 UDP in the cytosol. anteisopentadecanoyl-lipoteichoic acid synthesis (n=24), linked, N-acetylglucosamine substituted (EC 2.7.8.-), encoded by ERR2221403.contigs.RAST.CDS.1577. MetaNetX MNXR67461.
- Anteisoheptadecanoyllipoteichoic acid (n=24), linked, unsubstituted + 24 UDP-N-acetyl-alpha-D-glucosamine(2-) <=> Anteisoheptadecanoyllipoteichoic acid (n=24), linked, N-acetyl-D-glucosamine + 24 H+ + 24 UDP in the cytosol. anteisoheptadecanoyl-lipoteichoic acid synthesis (n=24), linked, N-acetylglucosamine substituted (EC 2.7.8.-), encoded by ERR2221403.contigs.RAST.CDS.1577. MetaNetX MNXR67458.
- Isotetradecanoyllipoteichoic acid (n=24), linked, unsubstituted + 24 UDP-N-acetyl-alpha-D-glucosamine(2-) <=> 24 H+ + Isotetradecanoyllipoteichoic acid (n=24), linked, N-acetyl-D-glucosamine + 24 UDP in the cytosol. isotetradecanoyl-lipoteichoic acid synthesis (n=24), linked, N-acetylglucosamine substituted (EC 2.7.8.-), encoded by ERR2221403.contigs.RAST.CDS.1577. MetaNetX MNXR67459.
- Isopentadecanoyllipoteichoic acid (n=24), linked, unsubstituted + 24 UDP-N-acetyl-alpha-D-glucosamine(2-) <=> 24 H+ + Isopentadecanoyllipoteichoic acid (n=24), linked, N-acetyl-D-glucosamine + 24 UDP in the cytosol. isopentadecanoyl-lipoteichoic acid synthesis (n=24), linked, N-acetylglucosamine substituted (EC 2.7.8.-), encoded by ERR2221403.contigs.RAST.CDS.1577. MetaNetX MNXR67460.
- Isohexadecanoyllipoteichoic acid (n=24), linked, unsubstituted + 24 UDP-N-acetyl-alpha-D-glucosamine(2-) <=> 24 H+ + Isohexadecanoyllipoteichoic acid (n=24), linked, N-acetyl-D-glucosamine + 24 UDP in the cytosol. isohexadecanoyl-lipoteichoic acid synthesis (n=24), linked, N-acetylglucosamine substituted (EC 2.7.8.-), encoded by ERR2221403.contigs.RAST.CDS.1577. MetaNetX MNXR67462.
- Isoheptadecanoyllipoteichoic acid (n=24), linked, unsubstituted + 24 UDP-N-acetyl-alpha-D-glucosamine(2-) <=> 24 H+ + Isoheptadecanoyllipoteichoic acid (n=24), linked, N-acetyl-D-glucosamine + 24 UDP in the cytosol. isoheptadecanoyl-lipoteichoic acid synthesis (n=24), linked, N-acetylglucosamine substituted (EC 2.7.8.-), encoded by ERR2221403.contigs.RAST.CDS.1577. MetaNetX MNXR67457.
- H+ + NADPH + UDP-N-acetyl-3-O-(1-carboxyvinyl)-D-glucosamine => NADP+ + UDP-N-acetylmuramate in the cytosol. UDP-N-acetylenolpyruvoylglucosamine reductase (EC 1.1.1.158), encoded by ERR2221403.contigs.RAST.CDS.1907. MetaNetX MNXR55988.
- L-alanine + ATP + UDP-N-acetylmuramate => ADP + H+ + phosphate + UDP-N-acetylmuramoyl-L-alanine in the cytosol. UDP-N-acetylmuramoyl-L-alanine synthetase (EC 6.3.2.8), encoded by ERR2221403.contigs.RAST.CDS.955. MetaNetX MNXR55986.
- ATP + D-Glutamate + UDP-N-acetylmuramoyl-L-alanine => ADP + H+ + phosphate + UDP-N-acetylmuramoyl-L-alanyl-D-glutamate in the cytosol. UDP-N-acetylmuramoyl-L-alanyl-D-glutamate synthetase (EC 6.3.2.9), encoded by ERR2221403.contigs.RAST.CDS.1547. MetaNetX MNXR5205.
- meso-2,6-Diaminoheptanedioate + ATP + UDP-N-acetylmuramoyl-L-alanyl-D-glutamate => ADP + H+ + phosphate + UDP-N-acetylmuramoyl-L-alanyl-D-gamma-glutamyl-meso-2,6-diaminopimelate in the cytosol. UDP-N-acetylmuramoyl-L-alanyl-D-glutamyl-meso-2,6-diaminopimelate synthetase (EC 6.3.2.13), no gene assigned. MetaNetX MNXR5186.
- D-Alanyl-D-alanine + ATP + UDP-N-acetylmuramoyl-L-alanyl-D-gamma-glutamyl-meso-2,6-diaminopimelate => ADP + H+ + phosphate + UDP-N-acetylmuramoyl-L-alanyl-D-glutamyl-meso-2,6-diaminopimeloyl-D-alanyl-D-alanine in the cytosol. UDP-N-acetylmuramoyl-L-alanyl-D-glutamyl-meso-2,6-diaminopimeloyl-D-alanyl-D-alanine synthetase (EC 6.3.2.15), no gene assigned. MetaNetX MNXR5251.
- Farnesyl diphosphate + 8 Isopentenyl diphosphate => 8 Diphosphate + Undecaprenyl diphosphate in the cytosol. Undecaprenyl diphosphate synthase (EC 2.5.1.31), encoded by ERR2221403.contigs.RAST.CDS.2063. MetaNetX MNXR55990.